A KEGG organism pathway
Organism: Pseudodesulfovibrio indicus (Prokaryotes > Bacteria > Thermodesulfobacteriota > Pseudodesulfovibrio)
Genes are placed on KEGG's reference pathway by orthology. The organism may not use every step.
Only part of this genome's gene assignments is listed here.

## Reactions
* alpha-D-Ribose 1-methylphosphonate 5-phosphate => Methane + alpha-D-Ribose 1,2-cyclic phosphate 5-phosphate. alpha-D-Ribose 1-methylphosphonate 5-phosphate + S-Adenosyl-L-methionine + Reduced acceptor <=> alpha-D-Ribose 1,2-cyclic phosphate 5-phosphate + Methane + L-Methionine + 5'-Deoxyadenosine + Acceptor (R10204, EC 4.7.1.1). Catalysed by alpha-D-ribose 1-methylphosphonate 5-phosphate C-P lyase: AWY79_03285.

The pathway described above: Phosphonate and phosphinate metabolism - Pseudodesulfovibrio indicus
KEGG pathway dej00440
Class: Metabolism > Metabolism of other amino acids
